One subsystem of EMBL GEMs Paenibacillus tianmuensis CGMCC 1 8946, a genome-scale metabolic model of Paenibacillus tianmuensis CGMCC 1 8946: 8 reactions and 3 genes.
The model file names no subsystems; reactions are grouped by the subsystem or pathway that their identifiers have in BiGG, VMH, KEGG or MetaCyc, so a group may be only a fragment of its pathway.

reaction | equation | compartment | EC | gene rule | PMID
Allantoinase | Allantoin + H2O => Allantoate + H+ | cytosol | 3.5.2.5 | WP_090675192.1 | -
Nitrous oxide reductase (nadh) | H+ + Nitrous oxide + NADH => H2O + NAD+ + Nitrogen | cytosol | 1.7.99.6 | WP_090674039.1 | -
Nitrate reductase (Menaquinol-8) (periplasm) | Menaquinol 8 [cytosol] + Nitrate [periplasm] => Menaquinone 8 [cytosol] + H2O [periplasm] + Nitrite [periplasm] | several | 1.7.99.4 | - | -
Nitrite Reductase (Ubiquinole-8, periplasm) | 3 Ubiquinol-8 [cytosol] + 2 H+ [periplasm] + Nitrite [periplasm] => 3 Ubiquinone-8 [cytosol] + 2 H2O [periplasm] + Ammonium [periplasm] | several | - | - | -
Nitrite Reductase (Menaquinole-8, periplasm) | 3 Menaquinol 8 [cytosol] + 2 H+ [periplasm] + Nitrite [periplasm] => 3 Menaquinone 8 [cytosol] + 2 H2O [periplasm] + Ammonium [periplasm] | several | - | - | -
Nitric oxide dioxygenase | NADH + 2 Nitric oxide + 2 O2 => H+ + NAD+ + 2 Nitrate | cytosol | 1.14.12.17 | WP_090668030.1 | -
Nitric oxide dioxygenase | NADPH + 2 Nitric oxide + 2 O2 => H+ + NADP+ + 2 Nitrate | cytosol | 1.14.12.17 | WP_090668030.1 | -
Ureidoglycolate hydrolase | 2 H+ + H2O + (-)-Ureidoglycolate => CO2 + Glyoxylate + 2 Ammonium | cytosol | 3.5.3.19 | - | -

Genes: WP_090675192.1, WP_090674039.1, WP_090668030.1

Subsystem: Nitrogen metabolism